Organism: Picea abies

Inferred computationally, by protein orthology, from the curated rice pathway; names of forms and residue numbers follow that pathway's proteins.

Steps (the source gives no order; links and order are inferred where one step's product is used by another):

Reaction 1: Nuclear uptake of JAZ
Inputs: JAZ [cytosol]
Outputs: JAZ [nucleoplasm]
Where:
  JAZ = any of MA_8650442g0010, Homologues of JAZ (Os03g0180800), Homologues of JAZ (Os03g0180900), MA_20596g0010, Homologues of JAZ (Os03g0734900), Homologues of JAZ (Os07g0153000)
  Homologues of JAZ (Os03g0180800) = any of MA_483708g0010, MA_6326g0010, MA_353910g0010
  Homologues of JAZ (Os03g0180900) = any of MA_29695g0010, MA_6746643g0010, MA_260312g0010, MA_38954g0010, MA_137163g0010
  Homologues of JAZ (Os03g0734900) = any of MA_9543471g0010, MA_165483g0010
  Homologues of JAZ (Os07g0153000) = any of MA_77962g0010, MA_93833g0010, MA_753681g0010, MA_74761g0010, MA_10433497g0010, MA_54375g0010
Leads to: step 2, step 8

Reaction 2: JAZ binds MYC like
Inputs: JAZ + Homologues of MYC2
Outputs: JAZ/MYC complex
Compartment: nucleoplasm
Where:
  Homologues of MYC2 = any of MA_15962g0010, MA_10435905g0020, MA_5838g0020
  JAZ/MYC complex = complex of JAZ, Homologues of MYC2
Leads to: step 3, step 7

Reaction 3: JAZ/MYC binds NINJA
Inputs: JAZ/MYC complex + NINJA
Outputs: JAZ/MYC/NINJA complex
Compartment: nucleoplasm
Where:
  NINJA = any of Homologues of NINJA (Os03g0419100), MA_10435900g0010
  Homologues of NINJA (Os03g0419100) = any of MA_16384g0010, MA_2575g0010
  JAZ/MYC/NINJA complex = complex of JAZ/MYC complex, NINJA
Leads to: step 4

Reaction 4: JAZ/MYC/NINJA binds TPL
Inputs: JAZ/MYC/NINJA complex + Homologues of TPL/TPR2
Outputs: JAZ/MYC/NINJA/TPL complex
Compartment: nucleoplasm
Where:
  Homologues of TPL/TPR2 = any of MA_33469g0010, MA_10434172g0010, MA_10436445g0020, MA_62110g0010, MA_60825g0010, MA_83125g0010, MA_10430083g0010
  JAZ/MYC/NINJA/TPL complex = complex of JAZ/MYC/NINJA complex, Homologues of TPL/TPR2
Leads to: step 5

Reaction 5: JAZ/MYC/NINJA/TPL binds HDA19
Inputs: JAZ/MYC/NINJA/TPL complex + Homologues of HDA19 (OS02G0214900)
Outputs: JAZ/MYC/NINJA/TPL - HDA19
Compartment: nucleoplasm
Where:
  Homologues of HDA19 (OS02G0214900) = any of MA_47814g0010, MA_4299g0010, MA_10433638g0010, MA_9079g0010, MA_10427274g0010
  JAZ/MYC/NINJA/TPL - HDA19 = complex of JAZ/MYC/NINJA/TPL complex, Homologues of HDA19 (OS02G0214900)
Leads to: step 6

Reaction 6: MYC induced transcription of JA induced genes
Inputs: Homologues of MYC2
Outputs: MYC induced transcription
Compartment: nucleoplasm
Inhibitors (-): JAZ/MYC/NINJA/TPL - HDA19

Reaction 7: Transcription of OsOPR
Inputs: OsOPR (12-oxophytodienoate reductase)
Outputs: Transcription of OsOPR
Compartment: nucleoplasm
Activated by: Homologues of MYC2
Inhibitors (-): JAZ/MYC complex
Where:
  OsOPR (12-oxophytodienoate reductase) = any of Homologues of OsOPR3 (Os06g0216000), Homologues of OsOPR7 (Os08g0459600)
  Homologues of OsOPR3 (Os06g0216000) = any of MA_10010680g0010, MA_9458114g0010, MA_886403g0020
  Homologues of OsOPR7 (Os08g0459600) = any of MA_566408g0010, MA_10429720g0010, MA_10427053g0010, MA_458810g0010

Reaction 8: SLR1 (Os03g0707600) [cytosol] Transcription repression by SLR1 [nucleoplasm]
Inputs: MA_10430831g0010 [cytosol]
Outputs: Transcription repression by SLR1 [nucleoplasm]
Inhibitors (-): JAZ [nucleoplasm]

Reaction 9: Jasmonate conjugation
Inputs: (-)-jasmonate + ATP + L-Ile
Outputs: Jasmonyl-isoleucine + AMP + PPi
Compartment: cytosol
Catalysed by: Homologues of JAR1 (Os01g0221100), ligase activity, forming carbon-nitrogen bonds (EC 6.3)
Where:
  L-Ile = L-isoleucine zwitterion
  Jasmonyl-isoleucine = (-)-Jasmonoyl-L-isoleucine
  Homologues of JAR1 (Os01g0221100) = any of MA_10429520g0010, MA_376158g0010
Leads to: step 10

Reaction 10: COI1 binds JA-Ile conjugate
Inputs: Homologues of Os03g0265500 [cytosol] + Jasmonyl-isoleucine [cytosol]
Outputs: COI1 bound to JA-Ile [cytoplasm]
Where:
  Homologues of Os03g0265500 = any of MA_10428988g0010, MA_108477g0010
  COI1 bound to JA-Ile = complex of jasmonoyl-isoleucine, Homologues of Os03g0265500
  jasmonoyl-isoleucine = (-)-Jasmonoyl-L-isoleucine
Leads to: step 11

Reaction 11: Ubiquitination and proteosomal degradation of JAZ
Inputs: JAZ
Compartment: cytosol
Activated by: COI1 bound to JA-Ile [cytoplasm]

Reaction 12: Nuclear uptake of JAV1
Inputs: Homologues of JAV1 (Os03g0320500) [cytosol]
Outputs: Homologues of JAV1 (Os03g0320500) [nucleoplasm]
Where:
  Homologues of JAV1 (Os03g0320500) = any of MA_17620g0010, MA_673651g0010, MA_98543g0010, MA_758044g0010, MA_26873g0010, MA_10123953g0010, MA_73799g0010, MA_10436860g0020, MA_376599g0010, MA_242662g0010
Leads to: step 13

Reaction 13: JAV1 binds WRKY
Inputs: Homologues of JAV1 (Os03g0320500) + Homologues of WRKY72 (Os11g0490900)
Outputs: JAV1 - WRKY
Compartment: nucleoplasm
Where:
  Homologues of WRKY72 (Os11g0490900) = any of MA_65782g0010, MA_179641g0010, MA_7513437g0010, MA_23415g0010, MA_11351g0010, MA_10425932g0020, MA_76002g0010, MA_20468g0010, MA_10432362g0010, MA_10426942g0010, MA_133396g0010, MA_10428770g0010, MA_7068293g0010, MA_10436931g0040, MA_740729g0010, MA_496691g0010, MA_306130g0010, MA_54954g0010, MA_93790g0010
  JAV1 - WRKY = complex of Homologues of JAV1 (Os03g0320500), Homologues of WRKY72 (Os11g0490900)

Reaction 14: Ubiquitination and proteosomal degradation of JAV1
Inputs: Homologues of JAV1 (Os03g0320500)
Compartment: cytosol

Reaction 15: EIN3/EILI [cytosol] EIN3/EIL1 induced transcription [nucleoplasm]
Inputs: Homologues of EIN3/EILI (Os07g0685700) [cytosol]
Outputs: EIN3/EIL1 induced transcription [nucleoplasm]
Where:
  Homologues of EIN3/EILI (Os07g0685700) = any of MA_132897g0010, MA_53004g0010

Reaction 16: Transcription of PDF 2.1 like
Outputs: Homologues of PDF2.1 Like (Os03g0130300)
Compartment: nucleoplasm
Activated by: ORA59/ERF Like
Where:
  Homologues of PDF2.1 Like (Os03g0130300) = any of MA_45256g0010, MA_10197506g0010, MA_1489g0010, MA_132614g0010, MA_5320g0010
  ORA59/ERF Like = any of Homologues of ORA59/ERF Like (Os03g0860100), Homologues of ORA59/ERF Like (Os03g0150200)
  Homologues of ORA59/ERF Like (Os03g0860100) = any of MA_33689g0010, MA_9905g0010, MA_15496g0010, MA_23847g0010, MA_225124g0010, MA_8589g0010, MA_154590g0010
  Homologues of ORA59/ERF Like (Os03g0150200) = any of MA_137148g0010, MA_167421g0010, MA_10432141g0010, MA_6677438g0010, MA_957g0010, MA_104992g0010, MA_310g0010, MA_104230g0010, MA_5658g0010, MA_167937g0010, MA_28344g0010, MA_24336g0010, MA_34724g0010

Reaction 17: ORA59/ERF Like [nucleoplasm] upregulation of ERF [nucleoplasm]
Inputs: ORA59/ERF Like
Outputs: upregulation of ERF
Compartment: nucleoplasm
Activated by: Homologues of EIN3/EILI (Os07g0685700) [cytosol]

Genes (104): MA_10010680g0010, MA_10123953g0010, MA_10197506g0010, MA_104230g0010, MA_10425932g0020, MA_10426942g0010, MA_10427053g0010, MA_10427274g0010, MA_10428770g0010, MA_10428988g0010, MA_10429520g0010, MA_10429720g0010, MA_10430083g0010, MA_10430831g0010, MA_10432141g0010, MA_10432362g0010, MA_10433497g0010, MA_10433638g0010, MA_10434172g0010, MA_10435900g0010, MA_10435905g0020, MA_10436445g0020, MA_10436860g0020, MA_10436931g0040, MA_104992g0010, MA_108477g0010, MA_11351g0010, MA_132614g0010, MA_132897g0010, MA_133396g0010, MA_137148g0010, MA_137163g0010, MA_1489g0010, MA_154590g0010, MA_15496g0010, MA_15962g0010, MA_16384g0010, MA_165483g0010, MA_167421g0010, MA_167937g0010, MA_17620g0010, MA_179641g0010, MA_20468g0010, MA_20596g0010, MA_225124g0010, MA_23415g0010, MA_23847g0010, MA_242662g0010, MA_24336g0010, MA_2575g0010, MA_260312g0010, MA_26873g0010, MA_28344g0010, MA_29695g0010, MA_306130g0010, MA_310g0010, MA_33469g0010, MA_33689g0010, MA_34724g0010, MA_353910g0010, MA_376158g0010, MA_376599g0010, MA_38954g0010, MA_4299g0010, MA_45256g0010, MA_458810g0010, MA_47814g0010, MA_483708g0010, MA_496691g0010, MA_53004g0010, MA_5320g0010, MA_54375g0010, MA_54954g0010, MA_5658g0010, MA_566408g0010, MA_5838g0020, MA_60825g0010, MA_62110g0010, MA_6326g0010, MA_65782g0010, MA_6677438g0010, MA_673651g0010, MA_6746643g0010, MA_7068293g0010, MA_73799g0010, MA_740729g0010, MA_74761g0010, MA_7513437g0010, MA_753681g0010, MA_758044g0010, MA_76002g0010, MA_77962g0010, MA_83125g0010, MA_8589g0010, MA_8650442g0010, MA_886403g0020, MA_9079g0010, MA_93790g0010, MA_93833g0010, MA_9458114g0010, MA_9543471g0010, MA_957g0010, MA_98543g0010, MA_9905g0010

Name of the pathway: Jasmonic acid signaling
Plant Reactome R-PAB-6787011

Parent pathway: Hormone signaling, transport, and metabolism